Pathway: Histidine metabolism - Suncus etruscus (white-toothed pygmy shrew)
KEGG pathway setr00340
Organism: Suncus etruscus (white-toothed pygmy shrew) (Eukaryotes > Animals > Mammals > Eulipotyphla)
Derived from the reference map by orthology, which does not show that the pathway is active here.
Class: Metabolism > Amino acid metabolism

Histidine degradation, histidine => N-formiminoglutamate => glutamate (module M00045, complete in this genome)
1) L-Histidine => Urocanate. L-Histidine <=> Urocanate + Ammonia (R01168, EC 4.3.1.3). Catalysed by histidine ammonia-lyase: HAL (126021977).
2) Urocanate => 4-Imidazolone-5-propanoate. 4-Imidazolone-5-propanoate <=> Urocanate + H2O (R02914, EC 4.2.1.49). Catalysed by urocanate hydratase: UROC1 (125998234).
3) 4-Imidazolone-5-propanoate => N-Formimino-L-glutamate. 4-Imidazolone-5-propanoate + H2O <=> N-Formimino-L-glutamate (R02288, EC 3.5.2.7). Catalysed by imidazolonepropionase: AMDHD1 (126021951).
4) N-Formimino-L-glutamate => N-Formyl-L-glutamate. Reaction R02286. No gene is listed for this step.
5) N-Formyl-L-glutamate => L-Glutamate. Reaction R00525. No gene is listed for this step.
- Alternative to steps 4-5: N-Formimino-L-glutamate <=> L-Glutamate. 5-Formiminotetrahydrofolate + L-Glutamate <=> Tetrahydrofolate + N-Formimino-L-glutamate (R02287, EC 2.1.2.5). Catalysed by glutamate formiminotransferase / formiminotetrahydrofolate cyclodeaminase: FTCD (126025672).

Further reactions
- N(pi)-Methyl-L-histidine => beta-Alanyl-N(pi)-methyl-L-histidine. ATP + N(pi)-Methyl-L-histidine + beta-Alanine <=> ADP + Orthophosphate + beta-Alanyl-N(pi)-methyl-L-histidine (R03286, EC 6.3.2.11). Catalysed by carnosine synthase: CARNS1 (126018368).
- beta-Alanyl-N(pi)-methyl-L-histidine => N(pi)-Methyl-L-histidine. beta-Alanyl-N(pi)-methyl-L-histidine + H2O <=> beta-Alanine + N(pi)-Methyl-L-histidine (R03288, EC 3.4.13.20). Catalysed by beta-Ala-His dipeptidase: CNDP1 (126020319).
- Imidazole-4-acetaldehyde => Imidazole-4-acetate. Imidazole-4-acetaldehyde + NAD+ + H2O <=> Imidazole-4-acetate + NADH + H+ (R04065, EC 1.2.1.3). Catalysed by aldehyde dehydrogenase (NAD+): ALDH3A2 (126013692), ALDH1B1 (126023505), ALDH2 (126031066), ALDH16A1 (126027186); aldehyde dehydrogenase family 9 member A1: ALDH9A1 (126013406); aldehyde dehydrogenase family 7 member A1: ALDH7A1 (126006426).
- N-Formyl-L-aspartate => L-Aspartate. N-Formyl-L-aspartate + H2O <=> Formate + L-Aspartate (R00526, EC 3.5.1.15). Catalysed by aspartoacylase: ASPA (126021124).
- L-Histidine => Carnosine. ATP + L-Histidine + beta-Alanine <=> ADP + Orthophosphate + Carnosine (R01164, EC 6.3.2.11). Catalysed by carnosine synthase: CARNS1.
- Carnosine => L-Histidine. Carnosine + H2O <=> beta-Alanine + L-Histidine (R01166, EC 3.4.13.18, 3.4.13.20). Catalysed by beta-Ala-His dipeptidase: CNDP1; cytosolic nonspecific dipeptidase: CNDP2 (126020324).
- L-Histidine => Histamine. L-Histidine <=> Histamine + CO2 (R01167, EC 4.1.1.22). Catalysed by histidine decarboxylase: HDC (126020006).
- Histamine => Imidazole-4-acetaldehyde. Histamine + Oxygen + H2O <=> Imidazole-4-acetaldehyde + Ammonia + Hydrogen peroxide (R02150, EC 1.4.3.22). Catalysed by diamine oxidase: AOC1 (126002942).
- Histamine => N-Methylhistamine. S-Adenosyl-L-methionine + Histamine <=> S-Adenosyl-L-homocysteine + N-Methylhistamine (R02155, EC 2.1.1.8). Catalysed by histamine N-methyltransferase: HNMT (126009344).
- N-Methylhistamine => Methylimidazole acetaldehyde. N-Methylhistamine + H2O + Oxygen <=> Methylimidazole acetaldehyde + Ammonia + Hydrogen peroxide (R04674, EC 1.4.3.22, 1.4.3.4). Catalysed by monoamine oxidase: MAOA (125999202), MAOB (125999206); diamine oxidase: AOC1.
- Methylimidazole acetaldehyde => Methylimidazoleacetic acid. Methylimidazole acetaldehyde + NAD+ + H2O <=> Methylimidazoleacetic acid + NADH + H+ (R04996, EC 1.2.1.5). Catalysed by aldehyde dehydrogenase (NAD(P)+): ALDH3A1 (126013702), 126018797, ALDH3B1 (126019060).
- Carnosine => beta-Alanyl-N(pi)-methyl-L-histidine. S-Adenosyl-L-methionine + Carnosine <=> S-Adenosyl-L-homocysteine + beta-Alanyl-N(pi)-methyl-L-histidine (R02144, EC 2.1.1.22). Catalysed by carnosine N-methyltransferase: CARNMT1 (126003509), 126006096, 126006097.

Compounds on the reference map, across all species
L-Glutamate; 2-Oxoglutarate; L-Aspartate; 5-Phospho-alpha-D-ribose 1-diphosphate; L-Histidine; Carnosine; Histamine; N-Formimino-L-glutamate; Urocanate; L-Histidinol; N-Formyl-L-aspartate; N-Formyl-L-glutamate; L-Histidinol phosphate; N(pi)-Methyl-L-histidine; beta-Alanyl-N(pi)-methyl-L-histidine; 3-(Imidazol-4-yl)-2-oxopropyl phosphate; L-Histidinal; 1-(5-Phospho-D-ribosyl)-ATP; Phosphoribosyl-AMP; Imidazole-4-acetate; Imidazol-5-yl-pyruvate; N-Formimino-L-aspartate; 4-Imidazolone-5-propanoate; 1-(5-Phosphoribosyl)imidazole-4-acetate; D-erythro-1-(Imidazol-4-yl)glycerol 3-phosphate; 1-(5'-Phosphoribosyl)-5-amino-4-imidazolecarboxamide; 5-(5-Phospho-D-ribosylaminoformimino)-1-(5-phosphoribosyl)-imidazole-4-carboxamide; N-(5'-Phospho-D-1'-ribulosylformimino)-5-amino-1-(5''-phospho-D-ribosyl)-4-imidazolecarboxamide; N-Methylhistamine; Imidazole-4-acetaldehyde; (1-Ribosylimidazole)-4-acetate; 4-Imidazolone-5-acetate; 4-(beta-Acetylaminoethyl)imidazole; Hydantoin-5-propionate; Imidazole lactate; Ergothioneine; Thiourocanic acid; 4-Oxoglutaramate; Hercynine; Methylimidazole acetaldehyde; Methylimidazoleacetic acid; N-Carbamyl-L-glutamate; Isoglutamine; Formylisoglutamine; Dihydrourocanate; S-(Hercyn-2-yl)-L-cysteine S-oxide; gamma-L-Glutamyl-S-(hercyn-2-yl)-L-cysteine S-oxide

Modules complete in this genome
- Histidine degradation, histidine => N-formiminoglutamate => glutamate (M00045)

Related pathways
- Pentose phosphate pathway; Purine metabolism; Alanine, aspartate and glutamate metabolism
